Betaine biosynthesis via choline pathway in Streptomyces lunaelactis

Class: Amine and polyamine biosynthesis. Proteins placed by automatic annotation (unreviewed entries).

Sub-pathway: betaine aldehyde from choline (cytochrome c reductase route)
Step 1 of 1: choline dehydrogenase (EC 1.1.99.1). Genes: betA (SLUN_37340, A0A2R4TD12)
  choline + A = betaine aldehyde + AH2 [RHEA:17433]
